Organism: Kalanchoe laxiflora
Source: KlaxifloraCyc enzyme list, placed on PMN pathways by enzyme name (computationally predicted pathway/genome database)

Steps:
1. H+ + antheraxanthin + L-ascorbate => zeaxanthin + dehydroascorbate + H2O (EC 1.10.99.3)
   enzyme: violaxanthin de-epoxidase, encoded by Kalax.0080s0048, Kalax.1140s0003, Kalax.0005s0092, Kalax.1059s0005
   follows step 2
2. zeaxanthin + 2 reduced ferredoxin [iron-sulfur] cluster + 2 H+ + dioxygen => antheraxanthin + 2 oxidized ferredoxin [iron-sulfur] cluster + H2O (EC 1.14.13.90)
   enzyme: zeaxanthin epoxidase, encoded by Kalax.0730s0016, Kalax.0624s0005, Kalax.0064s0034, Kalax.0025s0088, Kalax.0163s0028, Kalax.0011s0070, Kalax.0011s0183, Kalax.0030s0150
3. H+ + violaxanthin + L-ascorbate => antheraxanthin + dehydroascorbate + H2O (EC 1.10.99.3)
   enzyme: violaxanthin de-epoxidase, encoded by Kalax.0080s0048, Kalax.1140s0003, Kalax.0005s0092, Kalax.1059s0005
   follows step 4
4. antheraxanthin + 2 reduced ferredoxin [iron-sulfur] cluster + 2 H+ + dioxygen => violaxanthin + 2 oxidized ferredoxin [iron-sulfur] cluster + H2O (EC 1.14.13.90)
   enzyme: antheraxanthin epoxidase, encoded by Kalax.0730s0016, Kalax.0624s0005, Kalax.0064s0034, Kalax.0025s0088, Kalax.0163s0028, Kalax.0011s0070, Kalax.0011s0183, Kalax.0030s0150
   follows step 2

Genes (12): Kalax.0080s0048, Kalax.1140s0003, Kalax.0005s0092, Kalax.1059s0005, Kalax.0730s0016, Kalax.0624s0005, Kalax.0064s0034, Kalax.0025s0088, Kalax.0163s0028, Kalax.0011s0070, Kalax.0011s0183, Kalax.0030s0150

Pathway name: violaxanthin, antheraxanthin and zeaxanthin interconversion

Identifier: PWY-5945
Synonyms: xanthophyll cycle; VAZ cycle; violaxanthin, antheraxanthin and zeaxanthin cycle
Pathway class: C40 Carotenoid Biosynthesis; Metabolite Interconversion
Part of: superpathway of carotenoid biosynthesis in plants
Evidence in the reference record: computational, experimental
References: PMID 12237386

Summary (from the reference record of this pathway):
General information: Carotenoids with cyclic ends are integral constituents of plants, algae and cyanobacteria photosynthetic reaction centers. Animals, including humans, cannot synthesize carotenoids, although they are an essential source of retinoids and vitamin A. These isoprenoids pigments are lipid-soluble and are involved in a variety of functions including: protection against photooxidative stress through energy-dissipation of excess light absorbed by the antenna pigments; light-harvest for photosynthesis; the prominent lutein, as well as zeaxanthin, are involved in the reduction of cataract and macular degeneration; others are exploited as coloring agents in flowers and fruits to attract pollinators (and in industry as food colorant) and agents of seed dispersal; finally they are precursors for the plant growth hormone abscisic acid and vitamin A (for a succinct review of the applications of carotenoids, see [PMID 15012246]). Carotenoids are C40 isoprenoids which consist of eight isoprene units and can be divided in two major groups: carotene and xanthophylls. Carotenes are linear or cyclized hydrocarbons such as lycopene, α-carotene and β-carotene. Xanthophylls are oxygenated derivatives (epoxy, keto or hydroxyl groups) of carotenes; for example: lutein, zeaxanthin. The carotenoid composition varies from species to species; the concentration and composition of xanthophylls are affected by light intensity and the accumulation of specific carotenoids in fruit and flower chromoplasts is a highly, developmentally regulated process [PMID 12232210, 8485401]. Important carotenoids variations are observed during fruit ripening (for review, see [PMID 10205893]). Higher plant chloroplasts typically accumulate lutein, β-carotene, violaxanthin and neoxanthin in the thylakoid membrane-bound photosystems [PMID 1885603]. β-Carotene is generally found in the reaction center where it plays a critical photoprotective role by quenching triplet chlorophyll and singlet oxygen, and can undergo rapid degradation during photooxidation. Adjacent to the reaction centers, in the core complex proteins, β-carotene and lutein can be found [PMID 1885603, 8444169]. Finally, the surrounding antenna complexes contain xanthophylls (lutein, violaxanthin and neoxanthin) [PMID 1885603, 8444169]. In the chromoplasts of ripening fruits and flower petals, and in the chloroplasts of senescing leaves, the carotenoids are found in membranes or in oil bodies or other structures within the stroma. This pathway: The epoxidation reaction of the xanthophyll cycle consists of the conversion of zeaxanthin to antheraxanthin and violaxanthin and is carried out by the zeaxanthin epoxidase. The isolated cDNA for this enzyme from tobacco was used to identify potential epoxidases of other plants. It has been demonstrated that in Arabidopsis plants defective in osmotic stress-regulated gene induction the LOS6/ABA1 gene encodes a zeaxanthin epoxidase that functions in ABA biosynthesis [PMID 11779861].
